Teichoic acid biosynthesis - Aminobacterium colombiense
KEGG pathway aco00552
Organism: Aminobacterium colombiense (Prokaryotes > Bacteria > Synergistota > Aminobacterium)
Derived from the reference map by orthology, which does not show that the pathway is active here.
Class: Metabolism > Glycan biosynthesis and metabolism

Teichoic acids (TAs) are a class of cell surface glycopolymers found in the cell wall of Gram-positive bacteria. They are anionic polymers consisting of glycerol phosphate (GroP) or ribitol phosphate (RboP) repeat units linked by phosphodiester bonds. There are two types of teichoic acids: wall teichoic acid (WTA), which is attached to peptidoglycan by a disaccharide linkage unit, and lipoteichoic acid (LTA), which is attached to the plasma membrane by the Glc-DAG anchor. The repat units of both WTA and LTA may further be modified by glycosyl residues and/or D-alanine esters, generating structural variations.

Reactions
* di-trans,poly-cis-Undecaprenyl diphosphate => di-trans,poly-cis-Undecaprenyl phosphate. di-trans,poly-cis-Undecaprenyl diphosphate + H2O <=> di-trans,poly-cis-Undecaprenyl phosphate + Orthophosphate (R05627, EC 3.6.1.27). Catalysed by undecaprenyl-diphosphatase: Amico_1466.
* UDP-N-acetyl-D-glucosamine + di-trans,poly-cis-Undecaprenyl phosphate => N-Acetyl-alpha-D-glucosaminyl-diphospho-ditrans,octacis-undecaprenol. UDP-N-acetyl-D-glucosamine + di-trans,poly-cis-Undecaprenyl phosphate <=> N-Acetyl-alpha-D-glucosaminyl-diphospho-ditrans,octacis-undecaprenol + UMP (R12859, EC 2.7.8.33). Catalysed by UDP-GlcNAc:undecaprenyl-phosphate/decaprenyl-phosphate GlcNAc-1-phosphate transferase: Amico_0881.
* N-Acetyl-alpha-D-glucosaminyl-diphospho-ditrans,octacis-undecaprenol + UDP-N-acetyl-D-mannosamine => N-Acetyl-beta-D-mannosaminyl-(1->4)-N-acetyl-alpha-D-glucosaminyl-diphospho-ditrans,octacis-undecaprenol. UDP-N-acetyl-D-mannosamine + N-Acetyl-alpha-D-glucosaminyl-diphospho-ditrans,octacis-undecaprenol <=> N-Acetyl-beta-D-mannosaminyl-(1->4)-N-acetyl-alpha-D-glucosaminyl-diphospho-ditrans,octacis-undecaprenol + UDP (R06129, EC 2.4.1.187). Catalysed by N-acetylglucosaminyldiphosphoundecaprenol N-acetyl-beta-D-mannosaminyltransferase: Amico_0994.
* UDP-D-glucose + 1,2-Diacyl-sn-glycerol => beta-Glc-DAG. UDP-D-glucose + 1,2-Diacyl-sn-glycerol <=> UDP + beta-Glc-DAG (R12898, EC 2.4.1.315). Catalysed by processive 1,2-diacylglycerol beta-glucosyltransferase: Amico_0052.
* UDP-D-glucose + beta-Glc-DAG => Glc2-DAG. UDP-D-glucose + beta-Glc-DAG <=> UDP + Glc2-DAG (R12899, EC 2.4.1.315). Catalysed by processive 1,2-diacylglycerol beta-glucosyltransferase: Amico_0052.

Other genes on the map
* Amico_0841: cell envelope-related transcriptional attenuator [K01005; EC 2.7.8.-]

Compounds on the reference map, across all species
UDP-N-acetyl-alpha-D-glucosamine; Choline; D-Alanine; CDP-choline; Phosphatidylglycerol; CDP-glycerol; Choline phosphate; 1,2-Diacyl-sn-glycerol; CDP-ribitol; di-trans,poly-cis-Undecaprenyl diphosphate; UDP-2-acetamido-4-dehydro-2,6-dideoxyglucose; di-trans,poly-cis-Undecaprenyl phosphate; N-Acetyl-beta-D-mannosaminyl-(1->4)-N-acetyl-alpha-D-glucosaminyl-diphospho-ditrans,octacis-undecaprenol; UDP-D-glucose; UDP-D-galactose; UDP-N-acetyl-D-glucosamine; UDP-N-acetyl-D-galactosamine; UDP-N-acetyl-D-mannosamine; beta-GlcNAc-P-undecaprenol; N-Acetyl-alpha-D-glucosaminyl-diphospho-ditrans,octacis-undecaprenol; 4-O-[(2R)-1-Glycerophospho]-N-acetyl-beta-D-mannosaminyl-(1->4)-N-acetyl-alpha-D-glucosaminyl-diphospho-ditrans,octacis-undecaprenol; PolyGroP-WTA; alpha-Glycosylated WTA; Und-PP-GlcNAc-ManNAc-GroP-RboP; PolyRboP-WTA; beta-Glycosylated WTA; (Ala)1 (Glc)1 (GlcNAc)1 (Gro)1 (ManNAc)1 (Rib-ol)2 (*)1 (P)3 (PP-Und)1; (GlcNAc)1 (Gro)2 (ManNAc)1 (P)2 (PP-Und)1; (GlcNAc)1 (Gro)2 (ManNAc)1 (Rib-ol)1 (*)1 (P)3 (PP-Und)1; alpha-O-GlcNAcylated WTA; (Ala)1 (GlcNAc)2 (Gro)2 (ManNAc)1 (Rib-ol)1 (*)1 (P)3 (PP-Und)1; beta-O-GlcNAcylated WTA; (Ala)1 (GlcNAc)2 (Gro)2 (ManNAc)1 (Rib-ol)1 (*)1 (P)3 (PP-Und)1; (GlcNAc)2 (Gro)2 (ManNAc)1 (Rib-ol)1 (*)1 (P)3 (PP-Und)1; (Ala)1 (GlcNAc)2 (Gro)2 (ManNAc)1 (Rib-ol)1 (*)1 (P)3 (PP-Und)1; (Ala)1 (Glc)1 (GlcNAc)1 (Gro)2 (ManNAc)1 (*)1 (P)2 (PP-Und)1; beta-Glc-DAG; Glc2-DAG; GroP-Glc2DAG; Polyglycerolphosphate lipoteichoic acid; (DAG)1 (Glc)2 (GlcNAc)1 (Gro)2 (*)1 (P)2; (Ala)1 (DAG)1 (Glc)2 (GlcNAc)1 (Gro)2 (*)1 (P)2; alpha-Glc-DAG; GalGlc-DAG; GroP-Gal-Glc-DAG; Polyglycerolphosphate lipoteichoic acid; Und-P-Gal; (DAG)1 (Gal)2 (Glc)1 (Gro)2 (*)1 (P)2; (Ala)1 (DAG)1 (Gal)2 (Glc)1 (Gro)2 (*)1 (P)2; UDP-AATGal; (FucNAc4N)1 (PP-Und)1; (FucNAc4N)1 (Glc)1 (PP-Und)1; (FucNAc4N)1 (Glc)1 (Rib-ol)1 (P)1 (PP-Und)1; (FucNAc4N)1 (GalNAc)1 (Glc)1 (Rib-ol)1 (P)1 (PP-Und)1; (FucNAc4N)1 (GalNAc)2 (Glc)1 (Rib-ol)1 (P)1 (PP-Und)1; (Cho)1 (FucNAc4N)1 (GalNAc)2 (Glc)1 (Rib-ol)1 (P)2 (PP-Und)1; (Cho)2 (FucNAc4N)1 (GalNAc)2 (Glc)1 (Rib-ol)1 (P)3 (PP-Und)1; (Cho)4 (FucNAc4N)2 (GalNAc)4 (Glc)2 (Rib-ol)2 (*)1 (P)6 (PP-Und)1; (Cho)4 (DAG)1 (FucNAc4N)2 (GalNAc)4 (Glc)3 (Rib-ol)2 (*)1 (P)6

Related pathways
* Glycerolipid metabolism; Terpenoid backbone biosynthesis
